IMP biosynthesis via salvage pathway in Methanomethylovorans hollandica DSM 15978

Class: Purine metabolism. Proteins placed by automatic annotation (unreviewed entries).

Sub-pathway: IMP from hypoxanthine
Step 1 of 1: hypoxanthine phosphoribosyltransferase (EC 2.4.2.8). Genes: hpt (Metho_2234, L0KZ70)
  GMP + diphosphate = guanine + 5-phospho-alpha-D-ribose 1-diphosphate [RHEA:25424]
  IMP + diphosphate = hypoxanthine + 5-phospho-alpha-D-ribose 1-diphosphate [RHEA:17973]
